EMBL GEMs Deinococcus frigens DSM 12807: genome-scale metabolic model of Deinococcus frigens DSM 12807
Built automatically with CarveMe from the RefSeq genome (Machado et al. 2018, PMID 30192979).

The model has 1633 reactions, 1164 metabolites and 757 genes. Metabolites by compartment: cytosol 847, periplasm 172, extracellular space 145.
The model file names no subsystems; reactions are grouped by the subsystem or pathway that their identifiers have in BiGG, VMH, KEGG or MetaCyc, so a group may be only a fragment of its pathway.

Subsystems (reactions, genes):
- Exchange and demand reactions: 148, 0
- Glycerophospholipid metabolism: 130, 15
- Cell Envelope Biosynthesis: 119, 42
- Nucleotide Salvage Pathway: 117, 65
- Alternate Carbon Metabolism: 110, 95
- Transport, Inner Membrane: 109, 56
- Cofactor and Prosthetic Group Biosynthesis: 106, 85
- Transport: 71, 50
- Membrane Lipid Metabolism: 49, 20
- Transport, Outer Membrane Porin: 47, 1
- Inorganic Ion Transport and Metabolism: 34, 20
- Arginine and proline metabolism: 26, 31
- Purine and Pyrimidine Biosynthesis: 23, 19
- Glycolysis / Gluconeogenesis: 23, 30
- Murein Recycling: 22, 12
- Transport, extracellular: 22, 18
- Methionine Metabolism: 21, 15
- Tyrosine, Tryptophan, and Phenylalanine Metabolism: 21, 22
- Valine, leucine, and isoleucine metabolism: 20, 19
- Reactions with no subsystem: 17, 16
- Lysine metabolism: 16, 7
- Histidine metabolism: 16, 17
- Citric Acid Cycle: 13, 21
- Cysteine Metabolism: 13, 17
- Threonine and Lysine Metabolism: 12, 14
- Pentose phosphate pathway: 12, 11
- Oxidative Phosphorylation: 11, 14
- Nucleotides and nucleic acids: 10, 9
- Glycine and Serine Metabolism: 10, 12
- Folate Metabolism: 10, 8
- Pyruvate metabolism: 9, 10
- Amino acids and related molecules: 9, 8
- Membrane Metabolism: 9, 1
- 4 hydroxyphenylacetate catabolism: 8, 5
- Vitamins and Cofactor Biosynthesis: 8, 9
- Nitrogen metabolism: 8, 4
- Amino Acid Metabolism: 7, 7
- Carbohydrates and related molecules: 7, 5
- Phosphate and sulfur: 7, 1
- Anaplerotic Reactions: 7, 8
- Murein Biosynthesis: 7, 4
- PHAs Metabolism: 6, 1
- Lipids: 6, 4
- Transport, Outer Membrane: 6, 1
- Xylan Metabolism: 6, 2
- Aromatic Compounds Degradation, B Ketoadipate pathway: 5, 2
- Galactose metabolism: 5, 2
- Alanine and Aspartate Metabolism: 5, 8
- Pyrimidine metabolism: 5, 4
- Glyoxylate and dicarboxylate metabolism: 5, 6
- NAD Metabolism: 5, 3
- Lysine biosynthesis: 4, 2
- Methylglyoxal Metabolism: 4, 8
- Butanoate metabolism: 4, 4
- Valine, leucine and isoleucine degradation: 4, 5
- Central Metabolism: 4, 7
- Glutamate metabolism: 4, 6
- Tyrosine metabolism: 3, 2
- Fatty Acid Degradation: 3, 4
- Propanoate metabolism: 3, 3
- Nucleotide Metabolism: 3, 4
- TCA cycle: 3, 4
- Glycerolipid metabolism: 3, 3
- Sulfur metabolism: 3, 2
- Purine metabolism: 3, 3
- Folate biosynthesis: 3, 3
- Pyrimidine catabolism: 3, 2
- Fatty acid activation: 3, 3
- Energy Metabolism: 3, 3
- Membrane bioenergetics: 3, 2
- Glycine, serine, alanine, and threonine metabolism: 3, 2
- Nucleotides: 2, 2
- Tryptophan metabolism: 2, 4
- Starch and sucrose metabolism: 2, 3
- Other Amino Acid Metabolism: 2, 2
- Riboflavin metabolism: 2, 2
- Fatty Acid Metabolism: 2, 1
- Fructose and mannose metabolism: 2, 2
- Putative Transporters: 2, 0
- Glycine, serine and threonine metabolism: 2, 1
- Glucan Metabolism: 2, 2
- Laminarine Metabolism: 2, 2
- Sugar Metabolism: 2, 1
- Biomass and maintenance functions: 2, 3
- Gluconeogenesis: 2, 1
- Respiration: 2, 2
- ATP-driven transport: 2, 8
- Pentose and glucuronate interconversions: 2, 1
- Glycogen and sucrose metabolism: 2, 1
- Benzoate degradation: 1, 2
- Aminosugars metabolism: 1, 1
- Carbohydrate Metabolism: 1, 0
- Pyruvate Met: 1, 1
- IMP Biosynthesis: 1, 2
- Redox Metabolism: 1, 2
- Alternate Carbon and Nitrogen source, Amines and Polyamines Metabolism: 1, 0
- UTP/CTP de novo Synthesis: 1, 1
- Fatty acid synthesis: 1, 0
- Wood Ljungadhl Pathway: 1, 1
- One carbon pool by folate: 1, 2
- Glyoxylate Metabolism: 1, 1
- Calvin cycle/Pentose phosphate pathway: 1, 1
- Citrate cycle (TCA cycle): 1, 1
- Channel-type facilitator: 1, 7
- Polyprenyl Metabolism: 1, 1
- Inositol phosphate metabolism: 1, 0
- 1 2 Propanediol Catabolism: 1, 1
- Inositol Metabolism: 1, 1
- Other: 1, 0
- Photorespiration/Glyoxylate Degredation: 1, 0
- Aromatic Acid Breakdown: 1, 1
- CoA Biosynthesis: 1, 1
- Vitamin B6 metabolism: 1, 1
- Raffinose Metabolism: 1, 0
- Secondary transporters: 1, 0
- Cofactor Metabolism: 1, 0
- Alanine, aspartate and glutamate metabolism: 1, 1
- Oxidoreduction of electron transfer metabolites: 1, 1
- Lipopolysaccharide biosynthesis: 1, 1
- Cofactor and Prosthetic Group Metabolism: 1, 5
- Thiamine metabolism: 1, 0
- Aminosugar metabolism: 1, 1

Biomass reaction Biomass reaction: 0.000215957 10-Formyltetrahydrofolate + 0.497466 L-Alanine + 0.000215957 S-Adenosyl-L-methionine + 0.286451 L-Arginine + 0.233442 L-Asparagine + 0.233442 L-Aspartate + 52.4155 ATP + 0.00504062 Calcium + 0.00504062 Chloride + 0.000557809 Coenzyme A + 9.68419e-05 Co2+ + 0.129292 CTP + 0.000686609 Cu2+ + 0.0886878 L-Cysteine + 0.0253397 DATP + 0.0261638 DCTP + 0.0261638 DGTP + 0.0253397 DTTP + 0.000215957 Flavin adenine dinucleotide oxidized + 0.00650293 Fe2+ + 0.00756142 Fe3+ + 0.254849 L-Glutamine + 0.254849 L-Glutamate + 0.59329 Glycine + 0.208303 GTP + 47.0666 H2O + 0.0917461 L-Histidine + 0.281354 L-Isoleucine + 0.189029 Potassium + 0.436303 L-Leucine + 0.332324 L-Lysine + 0.148832 L-Methionine + 0.00840103 Magnesium + 0.000215957 5,10-Methylenetetrahydrofolate + 0.000669178 Mn2+ + 9.68419e-05 Menaquinol 8 + 0.00177318 Nicotinamide adenine dinucleotide + 0.000432883 Nicotinamide adenine dinucleotide phosphate + 0.179414 L-Phenylalanine + 0.214074 L-Proline + 0.000215957 Pyridoxal 5'-phosphate + 0.000215957 Riboflavin + 0.208977 L-Serine + 0.004201 Sulfate + 0.000215957 5,6,7,8-Tetrahydrofolate + 0.000215957 Thiamine diphosphate + 0.245675 L-Threonine + 0.0550478 L-Tryptophan + 0.133541 L-Tyrosine + 0.0968419 Undecaprenyl-diphospho-N-acetylmuramoyl-(N-acetylglucosamine)-L-ala-D-glu-meso-2,6-diaminopimeloyl-D-ala-D-ala + 0.139553 UTP + 0.409798 L-Valine + 0.000330231 Zinc => 52.2462 ADP + 52.2462 H+ + 52.242 Phosphate + 0.749462 Diphosphate